Glycolysis in Lawsonella clevelandensis

Class: Carbohydrate degradation. Proteins placed by automatic annotation (unreviewed entries).

Sub-pathway: D-glyceraldehyde 3-phosphate and glycerone phosphate from D-glucose
Step 2 of 4: glucose-6-phosphate isomerase (EC 5.3.1.9). Genes: pgi (LC603019_00472, A0A5E3ZVV1)
  alpha-D-glucose 6-phosphate = beta-D-fructose 6-phosphate [RHEA:11816]
Step 3 of 4: 6-phosphofructokinase (EC 2.7.1.11). Genes: pfkA (LC603019_00291, A0A0M4LY01)
  beta-D-fructose 6-phosphate + ATP = beta-D-fructose 1,6-bisphosphate + ADP + H(+) [RHEA:16109]
Step 4 of 4: fructose-bisphosphate aldolase (EC 4.1.2.13). Genes: fba (LC603019_01092, A0A0M3TBM3)
  beta-D-fructose 1,6-bisphosphate = D-glyceraldehyde 3-phosphate + dihydroxyacetone phosphate [RHEA:14729]

Sub-pathway: D-glyceraldehyde 3-phosphate from glycerone phosphate
Step 1 of 1: triose-phosphate isomerase (EC 5.3.1.1). Genes: tpiA (LC603019_00063, A0A0M5L3I0)
  D-glyceraldehyde 3-phosphate = dihydroxyacetone phosphate [RHEA:18585]

Sub-pathway: pyruvate from D-glyceraldehyde 3-phosphate
Step 2 of 5: phosphoglycerate kinase (EC 2.7.2.3). Genes: pgk (LC603019_00064, A0A0M3TB82)
  (2R)-3-phosphoglycerate + ATP = (2R)-3-phospho-glyceroyl phosphate + ADP [RHEA:14801]
Step 3 of 5: phosphoglycerate mutase (2,3-diphosphoglycerate-dependent) (EC 5.4.2.11); phosphoglycerate mutase (2,3-diphosphoglycerate-independent) (EC 5.4.2.12). Genes: gpmA_1 (LC603019_00648, A0A0M4MZI0)
  (2R)-2-phosphoglycerate = (2R)-3-phosphoglycerate [RHEA:15901]
Step 4 of 5: phosphopyruvate hydratase (EC 4.2.1.11). Genes: eno (LC603019_00410, A0A5E3ZVN5)
  (2R)-2-phosphoglycerate = phosphoenolpyruvate + H2O [RHEA:10164]
Step 5 of 5: pyruvate kinase (EC 2.7.1.40). Genes: pyk_2 (LC603019_01606, A0A5E3ZZE1)
  pyruvate + ATP = phosphoenolpyruvate + ADP + H(+) [RHEA:18157]

Not placed at a step:
Other members. Genes: pyk_1 (LC603019_00818, A0A5E3ZXM0)
